# Polyketide sugar unit biosynthesis - Halomonas alkalicola
KEGG pathway halw00523
Organism: Halomonas alkalicola (Prokaryotes > Bacteria > other Gammaproteobacteria > Halomonas)
Projected from a reference pathway through KEGG orthologs, so not all of it need apply to this organism.
Only part of this genome's gene assignments is listed here.
Class: Metabolism > Metabolism of terpenoids and polyketides

dTDP-L-Rha biosynthesis, Glc-1P => dTDP-L-Rha (module M00793, partly present)
1) D-Glucose 1-phosphate => dTDP-glucose. dTTP + D-Glucose 1-phosphate <=> Diphosphate + dTDP-glucose (R02328, EC 2.7.7.24). Catalysed by glucose-1-phosphate thymidylyltransferase: rfbA (B6N23_02080).
2) dTDP-glucose => dTDP-4-oxo-6-deoxy-D-glucose. dTDP-glucose <=> dTDP-4-oxo-6-deoxy-D-glucose + H2O (R06513, EC 4.2.1.46). Catalysed by dTDP-glucose 4,6-dehydratase: rfbB (B6N23_02085).
3) dTDP-4-oxo-6-deoxy-D-glucose => dTDP-4-dehydro-beta-L-rhamnose. Reaction R06514.
4) dTDP-4-dehydro-beta-L-rhamnose => dTDP-L-rhamnose. Reaction R02777.
